GMP biosynthesis in Acidianus brierleyi

Class: Purine metabolism. Proteins placed by automatic annotation (unreviewed entries).

Sub-pathway: GMP from XMP (L-Gln route)
Step 1 of 1: GMP synthase (glutamine-hydrolyzing) (EC 6.3.5.2). Genes: guaAA (DFR85_05605, A0A2U9IDL9), DFR85_06435 (A0A2U9IE11)
  XMP + L-glutamine + ATP + H2O = GMP + L-glutamate + AMP + diphosphate + 2 H(+) [RHEA:11680]
